A KEGG organism pathway
Organism: Moritella viscosa (Prokaryotes > Bacteria > other Gammaproteobacteria > Moritella)
Projected from a reference pathway through KEGG orthologs, so not all of it need apply to this organism.

[Reactions]
* O-1-Alk-1-enyl-2-acyl-sn-glycero-3-phosphoethanolamine => 1-(1-Alkenyl)-sn-glycero-3-phosphoethanolamine. O-1-Alk-1-enyl-2-acyl-sn-glycero-3-phosphoethanolamine + H2O <=> 1-(1-Alkenyl)-sn-glycero-3-phosphoethanolamine + Carboxylate (R07379, EC 3.1.1.4). Catalysed by phospholipase A1/A2: MVIS_1197, MVIS_2176.
* 1-Radyl-2-acyl-sn-glycero-3-phosphocholine => 1-Organyl-2-lyso-sn-glycero-3-phosphocholine. 1-Radyl-2-acyl-sn-glycero-3-phosphocholine + H2O <=> 1-Organyl-2-lyso-sn-glycero-3-phosphocholine + Carboxylate (R07387, EC 3.1.1.4). Catalysed by phospholipase A1/A2: MVIS_1197, MVIS_2176.
* Acylglycerone phosphate => O-Alkylglycerone phosphate. Acylglycerone phosphate + Long-chain alcohol <=> O-Alkylglycerone phosphate + Long-chain acid anion (R04311, EC 2.5.1.26). Catalysed by alkyldihydroxyacetonephosphate synthase: MVIS_4051.

Name of this pathway: Ether lipid metabolism - Moritella viscosa
KEGG pathway mvs00565
Class: Metabolism > Lipid metabolism
